gluconeogenesis I

Organism: Zea mays M162W
Source: MaizeGDB_E2P2_M162W E2P2 pathway table (computationally predicted pathway/genome database)

Steps:
1. (S)-malate + NAD+ <=> oxaloacetate + NADH + H+ (EC 1.1.1.37; MALATE-DEH-RXN)
   enzyme: (S)-malate dehydrogenase (NAD(+), oxaloacetate-forming), encoded by Zm00033ab043720, Zm00033ab048360, Zm00033ab055510, Zm00033ab062230, Zm00033ab078150, Zm00033ab141470, Zm00033ab167880, Zm00033ab189810, Zm00033ab234520, Zm00033ab314440, Zm00033ab348110, Zm00033ab364540, Zm00033ab373250, Zm00033ab446280
2. oxaloacetate + ATP <=> CO2 + phosphoenolpyruvate + ADP (EC 4.1.1.49; PEPCARBOXYKIN-RXN)
   enzyme: phosphoenolpyruvate carboxykinase (ATP), encoded by Zm00033ab007160, Zm00033ab011890, Zm00033ab129450, Zm00033ab213820, Zm00033ab273520, Zm00033ab421290, Zm00033ab454900
3. (S)-malate + NAD+ => pyruvate + CO2 + NADH (EC 1.1.1.38; 1.1.1.39-RXN)
   enzyme: malate dehydrogenase (oxaloacetate-decarboxylating), encoded by Zm00033ab233530, Zm00033ab341620
4. (S)-malate + NADP+ => pyruvate + CO2 + NADPH (EC 1.1.1.40; MALIC-NADP-RXN)
   enzyme: malate dehydrogenase (oxaloacetate-decarboxylating) (NADP(+)), encoded by Zm00033ab000740, Zm00033ab011380, Zm00033ab041120, Zm00033ab046800, Zm00033ab094100, Zm00033ab127570, Zm00033ab144630, Zm00033ab163670, Zm00033ab300840, Zm00033ab303260, Zm00033ab303270, Zm00033ab354200, Zm00033ab370940, Zm00033ab392780, Zm00033ab441430
5. H2O + pyruvate + ATP <=> 2 H+ + phosphate + phosphoenolpyruvate + AMP (EC 2.7.9.2; PEPSYNTH-RXN)
   no enzyme is linked to this step in the database
   follows step 3
6. phosphoenolpyruvate + H2O <=> 2-phospho-D-glycerate (EC 4.2.1.11; 2PGADEHYDRAT-RXN)
   enzyme: phosphopyruvate hydratase, encoded by Zm00033ab000360, Zm00033ab012670, Zm00033ab028270, Zm00033ab144300, Zm00033ab175630, Zm00033ab218990, Zm00033ab286950, Zm00033ab295860, Zm00033ab323230, Zm00033ab325250, Zm00033ab330350, Zm00033ab345330, Zm00033ab368200, Zm00033ab395760, Zm00033ab399860, Zm00033ab420880, Zm00033ab443550
   follows step 2
7. 2-phospho-D-glycerate <=> 3-phospho-D-glycerate (EC 5.4.2.12; 3PGAREARR-RXN)
   enzyme: phosphoglycerate mutase (2,3-diphosphoglycerate-independent), encoded by Zm00033ab016840, Zm00033ab032380, Zm00033ab130040, Zm00033ab145190, Zm00033ab158220, Zm00033ab203710, Zm00033ab299110, Zm00033ab305730, Zm00033ab390370, Zm00033ab434140, Zm00033ab454560
8. 3-phospho-D-glycerate + ATP <=> 3-phospho-D-glyceroyl phosphate + ADP (EC 2.7.2.3; PHOSGLYPHOS-RXN)
   enzyme: phosphoglycerate kinase, encoded by Zm00033ab049830, Zm00033ab159300, Zm00033ab246530, Zm00033ab309190, Zm00033ab373760
9. H+ + 3-phospho-D-glyceroyl phosphate + NADH <=> D-glyceraldehyde 3-phosphate + phosphate + NAD+ (EC 1.2.1.12; GAPOXNPHOSPHN-RXN)
   enzyme: glyceraldehyde-3-phosphate dehydrogenase (phosphorylating), encoded by Zm00033ab016850, Zm00033ab084900, Zm00033ab136750, Zm00033ab183460, Zm00033ab195410, Zm00033ab219770, Zm00033ab246600, Zm00033ab260650, Zm00033ab277270, Zm00033ab409510, Zm00033ab436380, Zm00033ab449310, Zm00033ab449360, Zm00033ab449410
10. glycerone phosphate <=> D-glyceraldehyde 3-phosphate (EC 5.3.1.1; TRIOSEPISOMERIZATION-RXN)
   enzyme: triose-phosphate isomerase, encoded by Zm00033ab109280, Zm00033ab130830, Zm00033ab276530, Zm00033ab339230, Zm00033ab356050, Zm00033ab366340, Zm00033ab389190
   follows step 11
11. glycerone phosphate + D-glyceraldehyde 3-phosphate <=> β-D-fructofuranose 1,6-bisphosphate (EC 4.1.2.13; F16ALDOLASE-RXN)
   enzyme: fructose-bisphosphate aldolase, encoded by Zm00033ab042940, Zm00033ab088730, Zm00033ab132780, Zm00033ab152280, Zm00033ab156410, Zm00033ab168330, Zm00033ab200750, Zm00033ab213240, Zm00033ab354810, Zm00033ab386640, Zm00033ab408820, Zm00033ab431610
   follows step 9
12. β-D-fructofuranose 1,6-bisphosphate + H2O => β-D-fructofuranose 6-phosphate + phosphate (EC 3.1.3.11; F16BDEPHOS-RXN; location: periplasm (sensu Gram-negative Bacteria), cytosol)
   enzyme: fructose-bisphosphatase, encoded by Zm00033ab012750, Zm00033ab155040, Zm00033ab226940, Zm00033ab369160, Zm00033ab412100
13. β-D-fructofuranose 6-phosphate <=> α-D-glucose 6-phosphate (EC 5.3.1.9; PGLUCISOM-RXN)
   enzyme: glucose-6-phosphate isomerase, encoded by Zm00033ab062370, Zm00033ab106550, Zm00033ab334800, Zm00033ab417030

Genes (113): Zm00033ab043720, Zm00033ab048360, Zm00033ab055510, Zm00033ab062230, Zm00033ab078150, Zm00033ab141470, Zm00033ab167880, Zm00033ab189810, Zm00033ab234520, Zm00033ab314440, Zm00033ab348110, Zm00033ab364540, Zm00033ab373250, Zm00033ab446280, Zm00033ab007160, Zm00033ab011890, Zm00033ab129450, Zm00033ab213820, Zm00033ab273520, Zm00033ab421290, Zm00033ab454900, Zm00033ab233530, Zm00033ab341620, Zm00033ab000740, Zm00033ab011380, Zm00033ab041120, Zm00033ab046800, Zm00033ab094100, Zm00033ab127570, Zm00033ab144630, Zm00033ab163670, Zm00033ab300840, Zm00033ab303260, Zm00033ab303270, Zm00033ab354200, Zm00033ab370940, Zm00033ab392780, Zm00033ab441430, Zm00033ab000360, Zm00033ab012670, Zm00033ab028270, Zm00033ab144300, Zm00033ab175630, Zm00033ab218990, Zm00033ab286950, Zm00033ab295860, Zm00033ab323230, Zm00033ab325250, Zm00033ab330350, Zm00033ab345330, Zm00033ab368200, Zm00033ab395760, Zm00033ab399860, Zm00033ab420880, Zm00033ab443550, Zm00033ab016840, Zm00033ab032380, Zm00033ab130040, Zm00033ab145190, Zm00033ab158220, Zm00033ab203710, Zm00033ab299110, Zm00033ab305730, Zm00033ab390370, Zm00033ab434140, Zm00033ab454560, Zm00033ab049830, Zm00033ab159300, Zm00033ab246530, Zm00033ab309190, Zm00033ab373760, Zm00033ab016850, Zm00033ab084900, Zm00033ab136750, Zm00033ab183460, Zm00033ab195410, Zm00033ab219770, Zm00033ab246600, Zm00033ab260650, Zm00033ab277270, Zm00033ab409510, Zm00033ab436380, Zm00033ab449310, Zm00033ab449360, Zm00033ab449410, Zm00033ab109280, Zm00033ab130830, Zm00033ab276530, Zm00033ab339230, Zm00033ab356050, Zm00033ab366340, Zm00033ab389190, Zm00033ab042940, Zm00033ab088730, Zm00033ab132780, Zm00033ab152280, Zm00033ab156410, Zm00033ab168330, Zm00033ab200750, Zm00033ab213240, Zm00033ab354810, Zm00033ab386640, Zm00033ab408820, Zm00033ab431610, Zm00033ab012750, Zm00033ab155040, Zm00033ab226940, Zm00033ab369160, Zm00033ab412100, Zm00033ab062370, Zm00033ab106550, Zm00033ab334800, Zm00033ab417030

Identifier: GLUCONEO-PWY
Pathway class: Gluconeogenesis
Linked pathways: (S)-malate -> acetyl-CoA + H2O + glyoxylate => H+ + (S)-malate + coenzyme A
Evidence in the reference record: experimental

Summary (from the reference record of this pathway):
Gluconeogenesis is the generation of glucose from non-sugar carbon substrates like pyruvate, lactate, glycerol and a variety of amino acids. The conversion of amino acids into sugars occurs through the release of acetyl-CoA during their oxidation (e.g. fatty acid β-oxidation II (peroxisome)), which is then converted into oxaloacetate via the glyoxylate cycle. Pyruvate orthophosphate dikinase (PPDK), which catalyzes the conversion of pyruvate into phosphoenolpyruvate (PEP), is known for its role in C4 photosynthesis but has no established function in C3 plants. In Arabidopsis thaliana, one gene is thought to encode this enzyme. It has been proposed that it might provide a source of PEP to gluconeogenesis although this remains to be ascertained [PMID 16915520]. Although many of the steps in the gluconeogenesis pathways are shared with those of the glycolysis IV (plant cytosol), gluconeogenesis cannot be considered as a reversible occurrence of glycolysis because the three irreversible steps in glycolysis are bypassed in gluconeogenesis. Indeed, this mechanism ensures that both pathways do not function at the same time. One of these bypasses is the conversion step from fructose 1,6-bisphosphate to β-D-fructofuranose 6-phosphate: the glycolytic reaction is irreversibly catalyzed by phosphofructokinase, whereas, in gluconeogenesis, this is performed by a fructose-1.6-bisphosphatase. Further details concerning the regulation of gluconeogenesis/glycolysis can be found in. Note: The existence of this pathway in poplar has been computationally predicted. A preliminary review by a curator, based on various criteria, indicates that the pathway might be relevant in poplar. Nevertheless, the existence of this pathway in poplar has not been experimentally verified. For more information on the pathway please refer to the corresponding PlantCyc pathway linked to this page.
